A KEGG organism pathway
Organism: Peribacillus muralis (Prokaryotes > Bacteria > Bacilli > Peribacillus)
Projected from a reference pathway through KEGG orthologs, so not all of it need apply to this organism.

[Reactions]
Acrylamide => Acrylic acid. Acrylic acid + Ammonia <=> Acrylamide + H2O (R05551, EC 3.5.1.4). Catalysed by amidase: ABE28_020375.
3-Vinylcatechol => 2-Hydroxy-6-oxoocta-2,4,7-trienoate. 3-Vinylcatechol + Oxygen <=> 2-Hydroxy-6-oxoocta-2,4,7-trienoate (R05404, EC 1.13.11.2). Catalysed by catechol 2,3-dioxygenase: ABE28_018010.
2-Phenylacetamide => Phenylacetic acid. 2-Phenylacetamide + H2O <=> Phenylacetic acid + Ammonia (R02540, EC 3.5.1.4). Catalysed by amidase: ABE28_020375.

Name of this pathway: Styrene degradation - Peribacillus muralis
KEGG pathway bmur00643
Class: Metabolism > Xenobiotics biodegradation and metabolism
